Tyrosine, Tryptophan, and Phenylalanine Metabolism in Halothiobacillus neapolitanus c2
Subsystem of EMBL GEMs Halothiobacillus neapolitanus c2, a genome-scale metabolic model of Halothiobacillus neapolitanus c2. It holds 19 reactions and 21 genes.
The model file names no subsystems; reactions are grouped by the subsystem or pathway that their identifiers have in BiGG, VMH, KEGG or MetaCyc, so a group may be only a fragment of its pathway.

1. 3-deoxy-D-arabino-heptulosonate 7-phosphate synthetase, EC 2.5.1.54
   D-Erythrose 4-phosphate + H2O + Phosphoenolpyruvate -> 2-Dehydro-3-deoxy-D-arabino-heptonate 7-phosphate + Phosphate  (cytosol)
   Genes: WP_012824589.1

2. 3-dehydroquinate synthase, EC 4.2.3.4
   2-Dehydro-3-deoxy-D-arabino-heptonate 7-phosphate -> 3-Dehydroquinate + Phosphate  (cytosol)
   Genes: WP_012825124.1

3. 3-dehydroquinate dehydratase, irreversible, EC 4.2.1.10
   3-Dehydroquinate -> 3-Dehydroshikimate + H2O  (cytosol)
   Genes: WP_012823844.1 or WP_012824237.1

4. Shikimate dehydrogenase, EC 1.1.1.282
   3-Dehydroshikimate + H+ + Nicotinamide adenine dinucleotide phosphate - reduced <-> Nicotinamide adenine dinucleotide phosphate + Shikimate  (cytosol)
   Genes: WP_012823581.1

5. Shikimate kinase, EC 2.7.1.71
   ATP + Shikimate -> ADP + H+ + Shikimate 5-phosphate  (cytosol)
   Genes: WP_012824797.1

6. 3-phosphoshikimate 1-carboxyvinyltransferase, EC 2.5.1.19
   Phosphoenolpyruvate + Shikimate 5-phosphate <-> 5-O-(1-Carboxyvinyl)-3-phosphoshikimate + Phosphate  (cytosol)
   Genes: WP_012824201.1

7. Chorismate synthase, EC 4.2.3.5
   5-O-(1-Carboxyvinyl)-3-phosphoshikimate -> Chorismate + Phosphate  (cytosol)
   Genes: WP_012824688.1

8. Anthranilate synthase, EC 4.1.3.27
   Chorismate + L-Glutamine -> Anthranilate + L-Glutamate + H+ + Pyruvate  (cytosol)
   Genes: WP_012823416.1 and WP_012824958.1

9. Anthranilate phosphoribosyltransferase, EC 2.4.2.18
   Anthranilate + 5-Phospho-alpha-D-ribose 1-diphosphate -> Diphosphate + N-(5-Phospho-D-ribosyl)anthranilate  (cytosol)
   Genes: WP_012824902.1

10. Phosphoribosylanthranilate isomerase (irreversible), EC 5.3.1.24
   N-(5-Phospho-D-ribosyl)anthranilate -> 1-(2-Carboxyphenylamino)-1-deoxy-D-ribulose 5-phosphate  (cytosol)
   Genes: WP_041600780.1

11. Indole-3-glycerol-phosphate synthase, EC 4.1.1.48
   1-(2-Carboxyphenylamino)-1-deoxy-D-ribulose 5-phosphate + H+ -> C'-(3-Indolyl)-glycerol 3-phosphate + CO2 + H2O  (cytosol)
   Genes: WP_012824901.1

12. Tryptophan synthase (indoleglycerol phosphate), EC 4.2.1.20
   C'-(3-Indolyl)-glycerol 3-phosphate + L-Serine -> Glyceraldehyde 3-phosphate + H2O + L-Tryptophan  (cytosol)
   Genes: WP_012824030.1 and WP_012824031.1

13. Tryptophan synthase (indoleglycerol phosphate), EC 4.2.1.20
   C'-(3-Indolyl)-glycerol 3-phosphate -> Glyceraldehyde 3-phosphate + Indole  (cytosol)
   Genes: WP_012824030.1

14. Tryptophan synthase (indole), EC 4.2.1.20
   Indole + L-Serine -> H2O + L-Tryptophan  (cytosol)
   Genes: WP_012824031.1

15. Phenylalanine transaminase, EC 2.6.1.9
   2-Oxoglutarate + L-Phenylalanine <-> L-Glutamate + Phenylpyruvate  (cytosol)
   Genes: WP_012823252.1 or WP_012824203.1 or WP_012824984.1 or WP_081441135.1

16. Tyrosine transaminase, EC 2.6.1.1, 2.6.1.5, 2.6.1.57
   2-Oxoglutarate + L-Tyrosine <-> 3-(4-Hydroxyphenyl)pyruvate + L-Glutamate  (cytosol)
   Genes: WP_012823252.1 or WP_012824203.1 or WP_081441135.1

17. Chorismate mutase, EC 5.4.99.5
   Chorismate -> Prephenate  (cytosol)
   Genes: WP_012824204.1

18. Prephenate dehydrogenase, EC 1.3.1.12
   Nicotinamide adenine dinucleotide + Prephenate -> 3-(4-Hydroxyphenyl)pyruvate + CO2 + Nicotinamide adenine dinucleotide - reduced  (cytosol)
   Genes: WP_012824201.1 or WP_012824202.1

19. Prephenate dehydratase, EC 4.2.1.91
   H+ + Prephenate -> CO2 + H2O + Phenylpyruvate  (cytosol)
   Genes: WP_012824204.1

Genes: WP_012824902.1, WP_012823416.1, WP_012824958.1, WP_012824204.1, WP_012824688.1, WP_012824589.1, WP_012825124.1, WP_012823844.1, WP_012824237.1, WP_012824901.1, WP_012823252.1, WP_012824203.1, WP_012824984.1, WP_081441135.1, WP_012824201.1, WP_012824202.1, WP_041600780.1, WP_012823581.1, WP_012824797.1, WP_012824030.1, WP_012824031.1